Pathway: Biotin metabolism - Granulosicoccus antarcticus
KEGG pathway gai00780
Organism: Granulosicoccus antarcticus (Prokaryotes > Bacteria > other Gammaproteobacteria > Granulosicoccus)
Derived from the reference map by orthology, which does not show that the pathway is active here.
Class: Metabolism > Metabolism of cofactors and vitamins

Pimeloyl-ACP biosynthesis, BioC-BioH pathway, malonyl-ACP => pimeloyl-ACP (module M00572, partly present)
Step 1: Malonyl-[acyl-carrier protein] => Malonyl-[acp] methyl ester. S-Adenosyl-L-methionine + Malonyl-[acyl-carrier protein] <=> S-Adenosyl-L-homocysteine + Malonyl-[acp] methyl ester (R09543, EC 2.1.1.197). Catalysed by malonyl-CoA O-methyltransferase: bioC (IMCC3135_05165).
Step 2: Malonyl-[acp] methyl ester => 3-Ketoglutaryl-[acp] methyl ester. Malonyl-[acp] methyl ester + Malonyl-[acyl-carrier protein] <=> 3-Ketoglutaryl-[acp] methyl ester + CO2 + Acyl-carrier protein (R10115, EC 2.3.1.179, 2.3.1.41). Catalysed by 3-oxoacyl-[acyl-carrier-protein] synthase I: fabB_1 (IMCC3135_06555), fabF_1 (IMCC3135_13420), IMCC3135_33790, fabF_3 (IMCC3135_34095); 3-oxoacyl-[acyl-carrier-protein] synthase II: fabF_2 (IMCC3135_24000), fabB_2 (IMCC3135_34110).
Step 3: 3-Ketoglutaryl-[acp] methyl ester => 3-Hydroxyglutaryl-[acp] methyl ester. 3-Ketoglutaryl-[acp] methyl ester + NADPH + H+ <=> 3-Hydroxyglutaryl-[acp] methyl ester + NADP+ (R10116, EC 1.1.1.100). Catalysed by 3-oxoacyl-[acyl-carrier protein] reductase: tsaC1_1 (IMCC3135_04650), fabG_1 (IMCC3135_06930), ped_1 (IMCC3135_09805), fabG1_1 (IMCC3135_10815), fabG2 (IMCC3135_13355), fabG_2 (IMCC3135_14105), ywfH (IMCC3135_21370), fabG_7 (IMCC3135_24010), fabG_8 (IMCC3135_34105).
Step 4: 3-Hydroxyglutaryl-[acp] methyl ester => Enoylglutaryl-[acp] methyl ester. 3-Hydroxyglutaryl-[acp] methyl ester <=> Enoylglutaryl-[acp] methyl ester + H2O (R10117, EC 4.2.1.59). Catalysed by 3-hydroxyacyl-[acyl-carrier-protein] dehydratase: fabZ (IMCC3135_25475).
Step 5: Enoylglutaryl-[acp] methyl ester => Glutaryl-[acp] methyl ester. Enoylglutaryl-[acp] methyl ester + NADPH + H+ <=> Glutaryl-[acp] methyl ester + NADP+ (R10118, EC 1.3.1.10). Catalysed by enoyl-[acyl-carrier protein] reductase I: fabI_1 (IMCC3135_23485), fabI_2 (IMCC3135_25550).
Step 6: Glutaryl-[acp] methyl ester => 3-Ketopimeloyl-[acp] methyl ester. Glutaryl-[acp] methyl ester + Malonyl-[acyl-carrier protein] <=> 3-Ketopimeloyl-[acp] methyl ester + CO2 + Acyl-carrier protein (R10119, EC 2.3.1.179, 2.3.1.41). Catalysed by 3-oxoacyl-[acyl-carrier-protein] synthase I: fabB_1, fabF_1, IMCC3135_33790, fabF_3; 3-oxoacyl-[acyl-carrier-protein] synthase II: fabF_2, fabB_2.
Step 7: 3-Ketopimeloyl-[acp] methyl ester => 3-Hydroxypimeloyl-[acp] methyl ester. 3-Ketopimeloyl-[acp] methyl ester + NADPH + H+ <=> 3-Hydroxypimeloyl-[acp] methyl ester + NADP+ (R10120, EC 1.1.1.100). Catalysed by 3-oxoacyl-[acyl-carrier protein] reductase: tsaC1_1, fabG_1, ped_1, fabG1_1, fabG2, fabG_2, ywfH, fabG_7, fabG_8.
Step 8: 3-Hydroxypimeloyl-[acp] methyl ester => Enoylpimeloyl-[acp] methyl ester. 3-Hydroxypimeloyl-[acp] methyl ester <=> Enoylpimeloyl-[acp] methyl ester + H2O (R10121, EC 4.2.1.59). Catalysed by 3-hydroxyacyl-[acyl-carrier-protein] dehydratase: fabZ.
Step 9: Enoylpimeloyl-[acp] methyl ester => Pimeloyl-[acyl-carrier protein] methyl ester. Enoylpimeloyl-[acp] methyl ester + NADPH + H+ <=> Pimeloyl-[acyl-carrier protein] methyl ester + NADP+ (R10122, EC 1.3.1.10). Catalysed by enoyl-[acyl-carrier protein] reductase I: fabI_1, fabI_2.
Step 10: Pimeloyl-[acyl-carrier protein] methyl ester => Pimeloyl-[acyl-carrier protein]. Reaction R09725. No gene is listed for this step.

Further reactions
* Biotin => Biotinyl-5'-AMP. ATP + Biotin <=> Diphosphate + Biotinyl-5'-AMP (R01074, EC 6.3.4.15). Catalysed by BirA family transcriptional regulator, biotin operon repressor / biotin---[acetyl-CoA-carboxylase] ligase: birA (IMCC3135_32050).
* Biotinyl-5'-AMP => Holo-[carboxylase]. Biotinyl-5'-AMP + Apo-[carboxylase] <=> AMP + Holo-[carboxylase] (R05145, EC 6.3.4.15). Catalysed by BirA family transcriptional regulator, biotin operon repressor / biotin---[acetyl-CoA-carboxylase] ligase: birA.
* Biotin sulfoxide => Biotin. Biotin sulfoxide + NADPH + H+ <=> Biotin + NADP+ + H2O (R10127, EC 1.-.-.-). Catalysed by biotin/methionine sulfoxide reductase: dorA (IMCC3135_15410).
